Dimethylallyl diphosphate biosynthesis in Paralysiella testudinis

Class: Isoprenoid biosynthesis. Proteins placed by automatic annotation (unreviewed entries).

Sub-pathway: dimethylallyl diphosphate from (2E)-4-hydroxy-3-methylbutenyl diphosphate
Step 1 of 1: 4-hydroxy-3-methylbut-2-enyl diphosphate reductase (EC 1.17.7.4). Genes: ispH (JQU52_00535, A0A892ZHQ1)
  dimethylallyl diphosphate + 2 oxidized [2Fe-2S]-[ferredoxin] + H2O = (2E)-4-hydroxy-3-methylbut-2-enyl diphosphate + 2 reduced [2Fe-2S]-[ferredoxin] + 2 H(+) [RHEA:24825]
  isopentenyl diphosphate + 2 oxidized [2Fe-2S]-[ferredoxin] + H2O = (2E)-4-hydroxy-3-methylbut-2-enyl diphosphate + 2 reduced [2Fe-2S]-[ferredoxin] + 2 H(+) [RHEA:24488]
